Pathway: Fatty acid degradation - Mannheimia bovis
KEGG pathway mbos00071
Organism: Mannheimia bovis (Prokaryotes > Bacteria > other Gammaproteobacteria > Mannheimia)
Genes are placed on KEGG's reference pathway by orthology. The organism may not use every step.
Class: Metabolism > Lipid metabolism

Reactions:
  Hexadecanoic acid <=> Palmitoyl-CoA. ATP + Hexadecanoic acid + CoA <=> AMP + Palmitoyl-CoA + Diphosphate (R01280, EC 6.2.1.3). Catalysed by long-chain-fatty-acid---CoA ligase: fadD (ICJ55_09115).
  Primary alcohol <=> Aldehyde. Primary alcohol + NAD+ <=> Aldehyde + NADH + H+ (R00623, EC 1.1.1.1). Catalysed by acetaldehyde dehydrogenase / alcohol dehydrogenase: adhE (ICJ55_05850).

Modules complete in this genome:
  beta-Oxidation, acyl-CoA synthesis (M00086)
